Carbohydrate-active enzymes of one genome, by CAZy family (locus or protein name [GenBank protein]).
Glycoside Hydrolases (GH) in 13 proteins; GlycosylTransferases (GT) in 22 proteins; Carbohydrate Esterases (CE) in 6 proteins

GH1 (1): ACLI1T_000519 [XMN61999.1]
GH3 (1): ACLI1T_002099 [XMN63508.1]
GH13 (2): ACLI1T_000521 (fragment) [XMN62001.1]; ACLI1T_000525 [XMN62005.1]
GH25 (1): ACLI1T_001008 [XMN62466.1]
GH32 (2): ACLI1T_000915 [XMN62374.1]; ACLI1T_000371 [XMN61854.1]
GH76 (1): ACLI1T_002038 [XMN63450.1]
GHnc (5): ACLI1T_000839 [XMN62302.1]; ACLI1T_000692 [XMN62157.1]; ACLI1T_000708 [XMN62173.1]; ACLI1T_001451 (fragment) [XMN62885.1]; ACLI1T_000787 (fragment) [XMN62251.1]
GT2 (4): ACLI1T_000581 [XMN62055.1]; ACLI1T_000116 [XMN61612.1]; ACLI1T_002134 [XMN63538.1]; ACLI1T_001182 [XMN62630.1]
GT4 (5): ACLI1T_000309 [XMN61796.1]; ACLI1T_001598 [XMN63032.1]; ACLI1T_001329 [XMN62774.1]; ACLI1T_000263 (MshA) [XMN61750.1]; ACLI1T_002106 [XMN63515.1]
GT20 (1): ACLI1T_001942 [XMN63355.1]
GT28 (1): ACLI1T_001575 (MurG) [XMN63009.1]
GT39 (1): ACLI1T_000780 [XMN62244.1]
GT51 (2): ACLI1T_000191 [XMN61680.1]; ACLI1T_002211 [XMN63607.1]
GT53 (1): ACLI1T_000108 [XMN61604.1]
GT81 (1): ACLI1T_000911 [XMN62370.1]
GT85 (1): ACLI1T_000109 [XMN61605.1]
GT87 (2): ACLI1T_001594 [XMN63028.1]; ACLI1T_002011 [XMN63423.1]
GT119 (2): ACLI1T_000038 [XMN61542.1]; ACLI1T_001576 [XMN63010.1]
GTnc (1): ACLI1T_001348 [XMN62785.1]
CE1 (2): ACLI1T_002127 [XMN63533.1]; ACLI1T_002130 [XMN63535.1]
CE4 (1): ACLI1T_000017 [XMN61522.1]
CE9 (1): ACLI1T_000031 [XMN61535.1]
CE14 (2): ACLI1T_000896 [XMN62355.1]; ACLI1T_000851 (McA) [XMN62313.1]

The entry described above is Corynebacterium sp. LaCa142.